Fatty acid biosynthesis in Cryptococcus floricola

Class: Lipid metabolism. Proteins placed by automatic annotation (unreviewed entries).

Member: very-long-chain (3R)-3-hydroxyacyl-CoA dehydratase (EC 4.2.1.134). Genes: B9479_008065 (A0A5D3AK41), B9479_002425 (A0A5D3AZN8)
  a very-long-chain (3R)-3-hydroxyacyl-CoA = a very-long-chain (2E)-enoyl-CoA + H2O [RHEA:45812]
Member: very-long-chain 3-oxoacyl-CoA reductase (EC 1.1.1.330). Genes: B9479_006342 (A0A5D3AQE9)
  a very-long-chain (3R)-3-hydroxyacyl-CoA + NADP(+) = a very-long-chain 3-oxoacyl-CoA + NADPH + H(+) [RHEA:48680]
